L-valine biosynthesis in Spartinivicinus marinus

Class: Amino-acid biosynthesis. Proteins placed by automatic annotation (unreviewed entries).

Sub-pathway: L-valine from pyruvate
Step 1 of 4: acetolactate synthase (EC 2.2.1.6). Genes: H0A36_23105 (A0A853IAR6), ilvN (H0A36_25115, A0A853IH05), H0A36_25120 (A0A853IJP9)
  2 pyruvate + H(+) = (2S)-2-acetolactate + CO2 [RHEA:25249]
Step 2 of 4: ketol-acid reductoisomerase (NADP(+)) (EC 1.1.1.86); ketol-acid reductoisomerase [NAD(P)(+)] (EC 1.1.1.383). Genes: ilvC (H0A36_25110, A0A853I7L0)
  (2R)-2,3-dihydroxy-3-methylbutanoate + NADP(+) = (2S)-2-acetolactate + NADPH + H(+) [RHEA:22068]
  (2R,3R)-2,3-dihydroxy-3-methylpentanoate + NADP(+) = (S)-2-ethyl-2-hydroxy-3-oxobutanoate + NADPH + H(+) [RHEA:13493]
Step 3 of 4: dihydroxy-acid dehydratase (EC 4.2.1.9). Genes: ilvD (H0A36_19455, A0A853I638)
  (2R,3R)-2,3-dihydroxy-3-methylpentanoate = (S)-3-methyl-2-oxopentanoate + H2O [RHEA:27694]
  (2R)-2,3-dihydroxy-3-methylbutanoate = 3-methyl-2-oxobutanoate + H2O [RHEA:24809]
Step 4 of 4: branched-chain-amino-acid transaminase (EC 2.6.1.42). Genes: ilvE (H0A36_11330, A0A853I9R1)
  L-leucine + 2-oxoglutarate = 4-methyl-2-oxopentanoate + L-glutamate [RHEA:18321]
  L-valine + 2-oxoglutarate = 3-methyl-2-oxobutanoate + L-glutamate [RHEA:24813]
  L-isoleucine + 2-oxoglutarate = (S)-3-methyl-2-oxopentanoate + L-glutamate [RHEA:24801]
Step 4 of 4: branched-chain-amino-acid transaminase (EC 2.6.1.42). Genes: ilvE (H0A36_23015, A0A853IIH0)
  L-valine + 2-oxoglutarate = 3-methyl-2-oxobutanoate + L-glutamate [RHEA:24813]
  L-isoleucine + 2-oxoglutarate = (S)-3-methyl-2-oxopentanoate + L-glutamate [RHEA:24801]
  L-leucine + 2-oxoglutarate = 4-methyl-2-oxopentanoate + L-glutamate [RHEA:18321]
